Transport, extracellular in Coprococcus eutactus ERR1022346
Subsystem of AGORA2 Coprococcus eutactus ERR1022346, a genome-scale metabolic model of Coprococcus eutactus ERR1022346, version 2.01. It holds 113 reactions and 86 genes.

1. N-Acetyl-D-glucosamine transport via PEP:Pyr PTS (ACGApts), EC 2.7.1.69
   N-acetyl-D-glucosamine [extracellular space] + Phosphoenolpyruvate [cytosol] => N-acetyl-D-glucosamine 6-phosphate(2-) [cytosol] + Pyruvate [cytosol]
   Genes: ERR1022346.contigs.RAST.CDS.504 and unknown genes and ERR1022346.contigs.RAST.CDS.503

2. acetate transporter (ACtr)
   Acetate [extracellular space] <=> Acetate [cytosol]

3. Adenosylcobalamin transport via ABC system (ADOCBLabc)
   Adenosylcobalamin [extracellular space] + ATP [cytosol] + H2O [cytosol] => Adenosylcobalamin [cytosol] + ADP [cytosol] + H+ [cytosol] + phosphate [cytosol]
   Genes: unknown gene and ERR1022346.contigs.RAST.CDS.2571 and unknown gene

4. L-alanyl-L-aspartate transport via ABC system (ALAASPabc)
   L-alanyl-L-aspartate [extracellular space] + ATP [cytosol] + H2O [cytosol] => ADP [cytosol] + L-alanyl-L-aspartate [cytosol] + H+ [cytosol] + phosphate [cytosol]
   Genes: ERR1022346.contigs.RAST.CDS.1724 or (ERR1022346.contigs.RAST.CDS.1793 or ERR1022346.contigs.RAST.CDS.1725) or (ERR1022346.contigs.RAST.CDS.1918 or ERR1022346.contigs.RAST.CDS.1728 or ERR1022346.contigs.RAST.CDS.1917)

5. L-alanyl-L-glutamine transport via ABC system (ALAGLNabc)
   L-alanyl-L-glutamine [extracellular space] + ATP [cytosol] + H2O [cytosol] => ADP [cytosol] + L-alanyl-L-glutamine [cytosol] + H+ [cytosol] + phosphate [cytosol]
   Genes: ERR1022346.contigs.RAST.CDS.1724 or (ERR1022346.contigs.RAST.CDS.1793 or ERR1022346.contigs.RAST.CDS.1725) or (ERR1022346.contigs.RAST.CDS.1918 or ERR1022346.contigs.RAST.CDS.1728 or ERR1022346.contigs.RAST.CDS.1917)

6. L-alanyl-L-glutamate transport via ABC system (ALAGLUabc)
   L-alanyl-L-glutamate [extracellular space] + ATP [cytosol] + H2O [cytosol] => ADP [cytosol] + L-alanyl-L-glutamate [cytosol] + H+ [cytosol] + phosphate [cytosol]
   Genes: ERR1022346.contigs.RAST.CDS.1724 or (ERR1022346.contigs.RAST.CDS.1793 or ERR1022346.contigs.RAST.CDS.1725) or (ERR1022346.contigs.RAST.CDS.1917 or ERR1022346.contigs.RAST.CDS.1728 or ERR1022346.contigs.RAST.CDS.1918)

7. L-alanylglycine transport via ABC system (ALAGLYabc)
   L-alanylglycine [extracellular space] + ATP [cytosol] + H2O [cytosol] => ADP [cytosol] + L-alanylglycine [cytosol] + H+ [cytosol] + phosphate [cytosol]
   Genes: ERR1022346.contigs.RAST.CDS.1724 or (ERR1022346.contigs.RAST.CDS.1793 or ERR1022346.contigs.RAST.CDS.1725) or (ERR1022346.contigs.RAST.CDS.1918 or ERR1022346.contigs.RAST.CDS.1728 or ERR1022346.contigs.RAST.CDS.1917)

8. L-alanyl-L-histidine transport via ABC system (ALAHISabc)
   L-alanyl-L-histidine [extracellular space] + ATP [cytosol] + H2O [cytosol] => ADP [cytosol] + L-alanyl-L-histidine [cytosol] + H+ [cytosol] + phosphate [cytosol]
   Genes: ERR1022346.contigs.RAST.CDS.1724 or (ERR1022346.contigs.RAST.CDS.1793 or ERR1022346.contigs.RAST.CDS.1725) or (ERR1022346.contigs.RAST.CDS.1918 or ERR1022346.contigs.RAST.CDS.1728 or ERR1022346.contigs.RAST.CDS.1917)

9. L-alanyl-L-leucine transport via ABC system (ALALEUabc)
   L-alanyl-L-leucine [extracellular space] + ATP [cytosol] + H2O [cytosol] => ADP [cytosol] + L-alanyl-L-leucine [cytosol] + H+ [cytosol] + phosphate [cytosol]
   Genes: ERR1022346.contigs.RAST.CDS.1724 or (ERR1022346.contigs.RAST.CDS.1793 or ERR1022346.contigs.RAST.CDS.1725) or (ERR1022346.contigs.RAST.CDS.1917 or ERR1022346.contigs.RAST.CDS.1918 or ERR1022346.contigs.RAST.CDS.1728)

10. L-alanyl-L-threonine transport via ABC system (ALATHRabc)
   L-alanyl-L-threonine [extracellular space] + ATP [cytosol] + H2O [cytosol] => ADP [cytosol] + L-alanyl-L-threonine [cytosol] + H+ [cytosol] + phosphate [cytosol]
   Genes: ERR1022346.contigs.RAST.CDS.1724 or (ERR1022346.contigs.RAST.CDS.1725 or ERR1022346.contigs.RAST.CDS.1793) or (ERR1022346.contigs.RAST.CDS.1917 or ERR1022346.contigs.RAST.CDS.1918 or ERR1022346.contigs.RAST.CDS.1728)

11. L-Alanine Reversible Transport via Proton Symport (ALAt2r)
   L-alanine [extracellular space] + H+ [extracellular space] <=> L-alanine [cytosol] + H+ [cytosol]

12. arbutin transport via PEP:Pyr PTS (ARBTpts)
   Arbutin [extracellular space] + Phosphoenolpyruvate [cytosol] => Arbutin 6-phosphate [cytosol] + Pyruvate [cytosol]
   Genes: ERR1022346.contigs.RAST.CDS.503 and ERR1022346.contigs.RAST.CDS.504 and unknown genes

13. L-arabinose transport via ABC system (ARBabc), EC 3.6.3.17
   L-arabinose [extracellular space] + ATP [cytosol] + H2O [cytosol] => ADP [cytosol] + L-arabinose [cytosol] + H+ [cytosol] + phosphate [cytosol]
   Genes: (ERR1022346.contigs.RAST.CDS.353 and (ERR1022346.contigs.RAST.CDS.354 or ERR1022346.contigs.RAST.CDS.1585) and ERR1022346.contigs.RAST.CDS.1528) or (ERR1022346.contigs.RAST.CDS.486 or ERR1022346.contigs.RAST.CDS.2061)

14. Biotin transport via ABC system (BTNabc)
   ATP [cytosol] + Biotin [extracellular space] + H2O [cytosol] => ADP [cytosol] + Biotin [cytosol] + H+ [cytosol] + phosphate [cytosol]
   Genes: ERR1022346.contigs.RAST.CDS.1995

15. Butyrate Transport via Proton Symport, Reversible (BUTt2r)
   Butyrate [extracellular space] + H+ [extracellular space] <=> Butyrate [cytosol] + H+ [cytosol]

16. Calcium transport via proton antiport, irreversible (CAt4i)
   calcium(2+) [extracellular space] + H+ [cytosol] => calcium(2+) [cytosol] + H+ [extracellular space]

17. Cob(1)alamin transport via ABC system (CBL1abc), EC 3.6.3.33
   ATP [cytosol] + Cob(I)alamin [extracellular space] + H2O [cytosol] => ADP [cytosol] + Cob(I)alamin [cytosol] + H+ [cytosol] + phosphate [cytosol]
   Genes: unknown gene and ERR1022346.contigs.RAST.CDS.2571 and unknown genes

18. Cob(II)alamin transport via ABC system (CBL2abc)
   ATP [cytosol] + Cob(II)alamin [extracellular space] + H2O [cytosol] => ADP [cytosol] + Cob(II)alamin [cytosol] + H+ [cytosol] + phosphate [cytosol]
   Genes: unknown gene and ERR1022346.contigs.RAST.CDS.2571 and unknown gene

19. cadmium transport out via ABC system (CD2abc1), EC 3.6.3.3, 3.6.3.46
   ATP [cytosol] + Cadmium [cytosol] + H2O [cytosol] => ADP [cytosol] + Cadmium [extracellular space] + H+ [cytosol] + phosphate [cytosol]
   Genes: ERR1022346.contigs.RAST.CDS.17 or ERR1022346.contigs.RAST.CDS.777 or ERR1022346.contigs.RAST.CDS.337 or ERR1022346.contigs.RAST.CDS.599

20. Cellobiose transport via ATP transporter (CELLBabc)
   ATP [cytosol] + cellobiose [extracellular space] + H2O [cytosol] => ADP [cytosol] + cellobiose [cytosol] + H+ [cytosol] + phosphate [cytosol]

21. L-cysteinylglycine transport via ABC system (CGLYabc)
   ATP [cytosol] + L-cysteinylglycine [extracellular space] + H2O [cytosol] => ADP [cytosol] + L-cysteinylglycine [cytosol] + H+ [cytosol] + phosphate [cytosol]
   Genes: ERR1022346.contigs.RAST.CDS.1724 or (ERR1022346.contigs.RAST.CDS.1725 or ERR1022346.contigs.RAST.CDS.1793) or (ERR1022346.contigs.RAST.CDS.1728 or ERR1022346.contigs.RAST.CDS.1918 or ERR1022346.contigs.RAST.CDS.1917)

22. CO2 Transporter via Diffusion (CO2t)
   CO2 [extracellular space] <=> CO2 [cytosol]

23. cobalt transport in/out via permease (no H+) (COBALTt5)
   Co2+ [cytosol] <=> Co2+ [extracellular space]
   Genes: ERR1022346.contigs.RAST.CDS.865

24. chromate transport out via proton antiport (CRO4t3)
   chromate [cytosol] + H+ [extracellular space] <=> chromate [extracellular space] + H+ [cytosol]
   Genes: ERR1022346.contigs.RAST.CDS.2737 or ERR1022346.contigs.RAST.CDS.2738

25. M-diaminopimelic acid ABC transport (DAPabc)
   meso-2,6-Diaminoheptanedioate [extracellular space] + ATP [cytosol] + H2O [cytosol] => meso-2,6-Diaminoheptanedioate [cytosol] + ADP [cytosol] + H+ [cytosol] + phosphate [cytosol]

26. Deoxyribose transport via ABC system (DRIBabc)
   ATP [cytosol] + 2-deoxy-D-ribose [extracellular space] + H2O [cytosol] => ADP [cytosol] + 2-deoxy-D-ribose [cytosol] + H+ [cytosol] + phosphate [cytosol]
   Genes: ERR1022346.contigs.RAST.CDS.1384 and ERR1022346.contigs.RAST.CDS.1385 and unknown genes

27. D-Lactate Transport via Proton Symport (D_LACt2)
   H+ [extracellular space] + D-lactate [extracellular space] <=> H+ [cytosol] + D-lactate [cytosol]

28. iron (II) transport via ABC system (FE2abc)
   ATP [cytosol] + Fe2+ [extracellular space] + H2O [cytosol] => ADP [cytosol] + Fe2+ [cytosol] + H+ [cytosol] + phosphate [cytosol]
   Genes: ERR1022346.contigs.RAST.CDS.547 or ERR1022346.contigs.RAST.CDS.2244

29. iron (III) transport via ABC system (FE3abc), EC 3.6.3.30
   ATP [cytosol] + Fe3+ [extracellular space] + H2O [cytosol] => ADP [cytosol] + Fe3+ [cytosol] + H+ [cytosol] + phosphate [cytosol]

30. Folate Transport via Proton Symport (FOLt)
   Folate [extracellular space] + H+ [extracellular space] <=> Folate [cytosol] + H+ [cytosol]

31. formate transport in via proton symport (FORt2r)
   Formate [extracellular space] + H+ [extracellular space] <=> Formate [cytosol] + H+ [cytosol]
   Genes: ERR1022346.contigs.RAST.CDS.916

32. D-fructose transport via PEP:Pyr PTS (FRUpts)
   D-Fructose [extracellular space] + Phosphoenolpyruvate [cytosol] => D-Fructose 1-phosphate [cytosol] + Pyruvate [cytosol]
   Genes: ERR1022346.contigs.RAST.CDS.505 and ERR1022346.contigs.RAST.CDS.503 and ERR1022346.contigs.RAST.CDS.505 and ERR1022346.contigs.RAST.CDS.505 and ERR1022346.contigs.RAST.CDS.504

33. Transport of D-Fructose via Uniport (FRUt1r)
   D-Fructose [extracellular space] <=> D-Fructose [cytosol]

34. Galactitol transport via PEP:Pyr PTS (GALTpts)
   galactitol [extracellular space] + Phosphoenolpyruvate [cytosol] => Galactitol 1-phosphate [cytosol] + Pyruvate [cytosol]
   Genes: unknown gene and ERR1022346.contigs.RAST.CDS.504 and unknown gene and ERR1022346.contigs.RAST.CDS.503 and unknown gene

35. D-galactose transport via ABC system (GALabc), EC 3.6.3.17
   ATP [cytosol] + D-Galactose [extracellular space] + H2O [cytosol] => ADP [cytosol] + D-Galactose [cytosol] + H+ [cytosol] + phosphate [cytosol]
   Genes: ERR1022346.contigs.RAST.CDS.1903 and ERR1022346.contigs.RAST.CDS.1909 and ERR1022346.contigs.RAST.CDS.1904

36. D-glucosamine transport via PEP:Pyr PTS (GAMpts)
   D-Glucosamine [extracellular space] + Phosphoenolpyruvate [cytosol] => D-Glucosamine 6-phosphate [cytosol] + Pyruvate [cytosol]
   Genes: ERR1022346.contigs.RAST.CDS.503 and ERR1022346.contigs.RAST.CDS.504

37. D-glucose transport via ABC system (GLCabc), EC 3.6.3.17
   ATP [cytosol] + D-glucose [extracellular space] + H2O [cytosol] => ADP [cytosol] + D-glucose [cytosol] + H+ [cytosol] + phosphate [cytosol]
   Genes: ((ERR1022346.contigs.RAST.CDS.354 or ERR1022346.contigs.RAST.CDS.1585) and ERR1022346.contigs.RAST.CDS.353 and ERR1022346.contigs.RAST.CDS.1528) or (ERR1022346.contigs.RAST.CDS.2061 or ERR1022346.contigs.RAST.CDS.486)

38. D-glucose transport via PEP:Pyr PTS (GLCpts)
   D-glucose [extracellular space] + Phosphoenolpyruvate [cytosol] => D-Glucose 6-phosphate [cytosol] + Pyruvate [cytosol]
   Genes: ERR1022346.contigs.RAST.CDS.504 and unknown genes and ERR1022346.contigs.RAST.CDS.503

39. Na+/glutamate symport (reversible) (GLUt4r)
   L-glutamate [extracellular space] + Sodium [extracellular space] <=> L-glutamate [cytosol] + Sodium [cytosol]
   Genes: ERR1022346.contigs.RAST.CDS.553

40. Glycyl-L-asparagine transport via ABC system (GLYASNabc)
   ATP [cytosol] + Glycyl-L-asparagine [extracellular space] + H2O [cytosol] => ADP [cytosol] + Glycyl-L-asparagine [cytosol] + H+ [cytosol] + phosphate [cytosol]
   Genes: ERR1022346.contigs.RAST.CDS.1724 or (ERR1022346.contigs.RAST.CDS.1725 or ERR1022346.contigs.RAST.CDS.1793) or (ERR1022346.contigs.RAST.CDS.1918 or ERR1022346.contigs.RAST.CDS.1728 or ERR1022346.contigs.RAST.CDS.1917)

41. Glycyl-L-aspartate transport via ABC system (GLYASPabc)
   ATP [cytosol] + Glycyl-L-aspartate [extracellular space] + H2O [cytosol] => ADP [cytosol] + Glycyl-L-aspartate [cytosol] + H+ [cytosol] + phosphate [cytosol]
   Genes: ERR1022346.contigs.RAST.CDS.1724 or (ERR1022346.contigs.RAST.CDS.1793 or ERR1022346.contigs.RAST.CDS.1725) or (ERR1022346.contigs.RAST.CDS.1728 or ERR1022346.contigs.RAST.CDS.1918 or ERR1022346.contigs.RAST.CDS.1917)

42. Gly-Cys ABC transporter (GLYCYSabc)
   ATP [cytosol] + Gly-Cys [extracellular space] + H2O [cytosol] => ADP [cytosol] + Gly-Cys [cytosol] + H+ [cytosol] + phosphate [cytosol]
   Genes: ERR1022346.contigs.RAST.CDS.1724 or (ERR1022346.contigs.RAST.CDS.1725 or ERR1022346.contigs.RAST.CDS.1793) or (ERR1022346.contigs.RAST.CDS.1917 or ERR1022346.contigs.RAST.CDS.1918 or ERR1022346.contigs.RAST.CDS.1728)

43. Glycyl-L-glutamine transport via ABC system (GLYGLNabc)
   ATP [cytosol] + Glycyl-L-glutamine [extracellular space] + H2O [cytosol] => ADP [cytosol] + Glycyl-L-glutamine [cytosol] + H+ [cytosol] + phosphate [cytosol]
   Genes: ERR1022346.contigs.RAST.CDS.1724 or (ERR1022346.contigs.RAST.CDS.1793 or ERR1022346.contigs.RAST.CDS.1725) or (ERR1022346.contigs.RAST.CDS.1917 or ERR1022346.contigs.RAST.CDS.1918 or ERR1022346.contigs.RAST.CDS.1728)

44. Glycyl-L-glutamate transport via ABC system (GLYGLUabc)
   ATP [cytosol] + Glycyl-L-glutamate [extracellular space] + H2O [cytosol] => ADP [cytosol] + Glycyl-L-glutamate [cytosol] + H+ [cytosol] + phosphate [cytosol]
   Genes: ERR1022346.contigs.RAST.CDS.1724 or (ERR1022346.contigs.RAST.CDS.1793 or ERR1022346.contigs.RAST.CDS.1725) or (ERR1022346.contigs.RAST.CDS.1917 or ERR1022346.contigs.RAST.CDS.1728 or ERR1022346.contigs.RAST.CDS.1918)

45. Transport of Glycylleucine by the Apical Pept1 Amino Acid Transporters (GLYLEUPEPT1tc)
   Glycylleucine [extracellular space] + H+ [extracellular space] => Glycylleucine [cytosol] + H+ [cytosol]
   Genes: ERR1022346.contigs.RAST.CDS.1724 or (ERR1022346.contigs.RAST.CDS.1793 or ERR1022346.contigs.RAST.CDS.1725) or (ERR1022346.contigs.RAST.CDS.1918 or ERR1022346.contigs.RAST.CDS.1728 or ERR1022346.contigs.RAST.CDS.1917)

46. Glycyl-L-methionine transport via ABC system (GLYMETabc)
   ATP [cytosol] + Glycyl-L-methionine [extracellular space] + H2O [cytosol] => ADP [cytosol] + Glycyl-L-methionine [cytosol] + H+ [cytosol] + phosphate [cytosol]
   Genes: ERR1022346.contigs.RAST.CDS.1724 or (ERR1022346.contigs.RAST.CDS.1793 or ERR1022346.contigs.RAST.CDS.1725) or (ERR1022346.contigs.RAST.CDS.1917 or ERR1022346.contigs.RAST.CDS.1728 or ERR1022346.contigs.RAST.CDS.1918)

47. Glycyl-L-phenylalanine transport via ABC system (GLYPHEabc)
   ATP [cytosol] + Glycylphenylalanine [extracellular space] + H2O [cytosol] => ADP [cytosol] + Glycylphenylalanine [cytosol] + H+ [cytosol] + phosphate [cytosol]
   Genes: ERR1022346.contigs.RAST.CDS.1724 or (ERR1022346.contigs.RAST.CDS.1793 or ERR1022346.contigs.RAST.CDS.1725) or (ERR1022346.contigs.RAST.CDS.1917 or ERR1022346.contigs.RAST.CDS.1918 or ERR1022346.contigs.RAST.CDS.1728)

48. Glycyl-L-proline transport via ABC system (GLYPROabc)
   ATP [cytosol] + Glycylproline [extracellular space] + H2O [cytosol] => ADP [cytosol] + Glycylproline [cytosol] + H+ [cytosol] + phosphate [cytosol]
   Genes: ERR1022346.contigs.RAST.CDS.1724 or (ERR1022346.contigs.RAST.CDS.1725 or ERR1022346.contigs.RAST.CDS.1793) or (ERR1022346.contigs.RAST.CDS.1917 or ERR1022346.contigs.RAST.CDS.1728 or ERR1022346.contigs.RAST.CDS.1918)

49. Glycyl-L-tyrosine transport via ABC system (GLYTYRabc)
   ATP [cytosol] + Glycyl-L-tyrosine [extracellular space] + H2O [cytosol] => ADP [cytosol] + Glycyl-L-tyrosine [cytosol] + H+ [cytosol] + phosphate [cytosol]
   Genes: ERR1022346.contigs.RAST.CDS.1724 or (ERR1022346.contigs.RAST.CDS.1793 or ERR1022346.contigs.RAST.CDS.1725) or (ERR1022346.contigs.RAST.CDS.1917 or ERR1022346.contigs.RAST.CDS.1728 or ERR1022346.contigs.RAST.CDS.1918)

50. H2O Transport via Diffusion (H2Ot)
   H2O [extracellular space] <=> H2O [cytosol]

51. hydrogen transport (H2td)
   Hydrogen [cytosol] <=> Hydrogen [extracellular space]

52. Heme transport via ABC system (HEMEti), EC 3.6.3.41
   ATP [cytosol] + H2O [cytosol] + Protoheme [extracellular space] => ADP [cytosol] + H+ [cytosol] + Protoheme [cytosol] + phosphate [cytosol]

53. Mercury (Hg+2) ABC transporter (HG2abc)
   ATP [cytosol] + H2O [cytosol] + Hg2+ [cytosol] => ADP [cytosol] + H+ [cytosol] + Hg2+ [extracellular space] + phosphate [cytosol]
   Genes: ERR1022346.contigs.RAST.CDS.599 or ERR1022346.contigs.RAST.CDS.17 or ERR1022346.contigs.RAST.CDS.777 or ERR1022346.contigs.RAST.CDS.337

54. L-histidine reversible transport via proton symport (HISt2r)
   H+ [extracellular space] + L-histidine [extracellular space] <=> H+ [cytosol] + L-histidine [cytosol]

55. Hypoxanthine Transport (HYXNt)
   Hypoxanthine [extracellular space] <=> Hypoxanthine [cytosol]
   Genes: ERR1022346.contigs.RAST.CDS.2597

56. L-isoleucine reversible transport via proton symport (ILEt2r)
   H+ [extracellular space] + L-isoleucine [extracellular space] <=> H+ [cytosol] + L-isoleucine [cytosol]
   Genes: ERR1022346.contigs.RAST.CDS.252 or ERR1022346.contigs.RAST.CDS.251

57. lactose transport via ABC system (import) (LCTSabc)
   ATP [cytosol] + H2O [cytosol] + Lactose [extracellular space] => ADP [cytosol] + H+ [cytosol] + Lactose [cytosol] + phosphate [cytosol]

58. L-leucine reversible transport via proton symport (LEUt2r)
   H+ [extracellular space] + L-leucine [extracellular space] <=> H+ [cytosol] + L-leucine [cytosol]
   Genes: ERR1022346.contigs.RAST.CDS.252 or ERR1022346.contigs.RAST.CDS.251

59. maltohexaose transport via ABC system (MALTHXabc)
   ATP [cytosol] + H2O [cytosol] + Maltohexaose [extracellular space] => ADP [cytosol] + H+ [cytosol] + Maltohexaose [cytosol] + phosphate [cytosol]
   Genes: (ERR1022346.contigs.RAST.CDS.1467 or ERR1022346.contigs.RAST.CDS.1277) or (ERR1022346.contigs.RAST.CDS.1276 or ERR1022346.contigs.RAST.CDS.1466) or (ERR1022346.contigs.RAST.CDS.1468 or ERR1022346.contigs.RAST.CDS.1278)

60. Maltotriose transport via ABC system (MALTTRabc), EC 3.6.3
   ATP [cytosol] + H2O [cytosol] + maltotriose [extracellular space] => ADP [cytosol] + H+ [cytosol] + maltotriose [cytosol] + phosphate [cytosol]
   Genes: unknown gene and (ERR1022346.contigs.RAST.CDS.1276 or ERR1022346.contigs.RAST.CDS.1466) and (ERR1022346.contigs.RAST.CDS.1467 or ERR1022346.contigs.RAST.CDS.1277) and (ERR1022346.contigs.RAST.CDS.1278 or ERR1022346.contigs.RAST.CDS.1468)

61. maltose transport via ABC system (MALTabc), EC 3.6.3.19
   ATP [cytosol] + H2O [cytosol] + Maltose [extracellular space] => ADP [cytosol] + H+ [cytosol] + Maltose [cytosol] + phosphate [cytosol]
   Genes: (ERR1022346.contigs.RAST.CDS.1528 and (ERR1022346.contigs.RAST.CDS.1585 or ERR1022346.contigs.RAST.CDS.354) and ERR1022346.contigs.RAST.CDS.353) or (ERR1022346.contigs.RAST.CDS.486 or ERR1022346.contigs.RAST.CDS.2061) or ((ERR1022346.contigs.RAST.CDS.1278 or ERR1022346.contigs.RAST.CDS.1468) and (ERR1022346.contigs.RAST.CDS.1467 or ERR1022346.contigs.RAST.CDS.1277) and (ERR1022346.contigs.RAST.CDS.1466 or ERR1022346.contigs.RAST.CDS.1276))

62. maltose transport via PEP:Pyr PTS (MALTpts)
   Maltose [extracellular space] + Phosphoenolpyruvate [cytosol] => Maltose 6-phosphate [cytosol] + Pyruvate [cytosol]
   Genes: ERR1022346.contigs.RAST.CDS.503 and unknown genes and ERR1022346.contigs.RAST.CDS.504

63. mannotriose transport via ABC transporter (MANTRabc)
   ATP [cytosol] + H2O [cytosol] + mannotriose (beta-1,4) [extracellular space] => ADP [cytosol] + H+ [cytosol] + mannotriose (beta-1,4) [cytosol] + phosphate [cytosol]

64. mannose transport via ABC transporter (MANabc)
   ATP [cytosol] + H2O [cytosol] + D-Mannose [extracellular space] => ADP [cytosol] + H+ [cytosol] + D-Mannose [cytosol] + phosphate [cytosol]

65. D-mannose transport via PEP:Pyr PTS (MANpts)
   D-Mannose [extracellular space] + Phosphoenolpyruvate [cytosol] => D-Mannose 6-phosphate [cytosol] + Pyruvate [cytosol]
   Genes: ERR1022346.contigs.RAST.CDS.503 and unknown genes and ERR1022346.contigs.RAST.CDS.504

66. Melibiose transport in via symport, reversible (MELIBt2r)
   H+ [extracellular space] + Melibiose [extracellular space] <=> H+ [cytosol] + Melibiose [cytosol]
   Genes: ERR1022346.contigs.RAST.CDS.576

67. L-methionyl-L-alanine transport via ABC system (METALAabc)
   ATP [cytosol] + H2O [cytosol] + L-methionyl-L-alanine [extracellular space] => ADP [cytosol] + H+ [cytosol] + L-methionyl-L-alanine [cytosol] + phosphate [cytosol]
   Genes: ERR1022346.contigs.RAST.CDS.1724 or (ERR1022346.contigs.RAST.CDS.1725 or ERR1022346.contigs.RAST.CDS.1793) or (ERR1022346.contigs.RAST.CDS.1917 or ERR1022346.contigs.RAST.CDS.1918 or ERR1022346.contigs.RAST.CDS.1728)

68. L-methionine reversible transport via proton symport (METt2r)
   H+ [extracellular space] + L-methionine [extracellular space] <=> H+ [cytosol] + L-methionine [cytosol]

69. Menaquinone secretion (menaquinone 7) (MK7te)
   Menaquinone 7 [extracellular space] => Menaquinone 7 [cytosol]

70. mannitol transport via PEP:Pyr PTS (MNLpts)
   D-Mannitol [extracellular space] + Phosphoenolpyruvate [cytosol] => D-Mannitol 1-phosphate [cytosol] + Pyruvate [cytosol]
   Genes: unknown genes and ERR1022346.contigs.RAST.CDS.503 and ERR1022346.contigs.RAST.CDS.504

71. manganese transport in via proton symport (MNt2)
   H+ [extracellular space] + Mn2+ [extracellular space] => H+ [cytosol] + Mn2+ [cytosol]

72. Sodium Proton Antiporter (H:Na Is 1:1) (NAt3_1)
   H+ [extracellular space] + Sodium [cytosol] <=> H+ [cytosol] + Sodium [extracellular space]
   Genes: ERR1022346.contigs.RAST.CDS.912 or (unknown gene and ERR1022346.contigs.RAST.CDS.912)

73. Transport of Ammonium ion (NH4tb), EC 3.2.1.18
   Ammonium [extracellular space] <=> Ammonium [cytosol]

74. NMN permease (NMNP)
   NMN [extracellular space] => NMN [cytosol]
   Genes: ERR1022346.contigs.RAST.CDS.311

75. O2 transport in via diffusion (O2t5i)
   O2 [extracellular space] => O2 [cytosol]

76. Octadecanoate transport via proton symport (OCDCAt2)
   H+ [extracellular space] + octadecanoate (n-C18:0) [extracellular space] => H+ [cytosol] + octadecanoate (n-C18:0) [cytosol]

77. Lead (Pb+2) ABC transporter (PBt)
   ATP [cytosol] + H2O [cytosol] + Lead [cytosol] => ADP [cytosol] + H+ [cytosol] + Lead [extracellular space] + phosphate [cytosol]
   Genes: ERR1022346.contigs.RAST.CDS.337 or ERR1022346.contigs.RAST.CDS.777 or ERR1022346.contigs.RAST.CDS.17 or ERR1022346.contigs.RAST.CDS.599

78. L-phenylalanine reversible transport via proton symport (PHEt2r)
   H+ [extracellular space] + L-phenylalanine [extracellular space] <=> H+ [cytosol] + L-phenylalanine [cytosol]

79. phosphate transport via ABC system (PIabc), EC 3.6.3.27
   ATP [cytosol] + H2O [cytosol] + phosphate [extracellular space] => ADP [cytosol] + H+ [cytosol] + 2 phosphate [cytosol]
   Genes: ERR1022346.contigs.RAST.CDS.413 and ERR1022346.contigs.RAST.CDS.412 and ERR1022346.contigs.RAST.CDS.411 and (ERR1022346.contigs.RAST.CDS.414 or ERR1022346.contigs.RAST.CDS.421)

80. PIt6b irreversible (PIt6bi)
   H+ [extracellular space] + phosphate [extracellular space] => H+ [cytosol] + phosphate [cytosol]
   Genes: ERR1022346.contigs.RAST.CDS.2140

81. PIt7ir
   3 Sodium [extracellular space] + phosphate [extracellular space] => 3 Sodium [cytosol] + phosphate [cytosol]
   Genes: ERR1022346.contigs.RAST.CDS.408 or ERR1022346.contigs.RAST.CDS.999 or ERR1022346.contigs.RAST.CDS.422

82. Pantothenate sodium symporter (PNTOt4)
   Sodium [extracellular space] + (R)-Pantothenate [extracellular space] => Sodium [cytosol] + (R)-Pantothenate [cytosol]
   Genes: ERR1022346.contigs.RAST.CDS.1151

83. Propionate transport via proton symport reversible (PPAt2r)
   H+ [cytosol] + Propionate [cytosol] <=> H+ [extracellular space] + Propionate [extracellular space]

84. Diphosphate exporter (PPIte)
   Diphosphate [cytosol] => Diphosphate [extracellular space]
   Genes: ERR1022346.contigs.RAST.CDS.2140

85. proline transporter (PROt4r)
   Sodium [extracellular space] + L-proline [extracellular space] <=> Sodium [cytosol] + L-proline [cytosol]
   Genes: ERR1022346.contigs.RAST.CDS.866 or ERR1022346.contigs.RAST.CDS.1216

86. Putrescine-ABC transport (PTRCabc), EC 3.6.3.31
   ATP [cytosol] + H2O [cytosol] + Putrescine [extracellular space] => ADP [cytosol] + H+ [cytosol] + phosphate [cytosol] + Putrescine [cytosol]
   Genes: unknown gene and (ERR1022346.contigs.RAST.CDS.2069 or ERR1022346.contigs.RAST.CDS.156) and unknown genes and (ERR1022346.contigs.RAST.CDS.157 or ERR1022346.contigs.RAST.CDS.159 or ERR1022346.contigs.RAST.CDS.2070) and (ERR1022346.contigs.RAST.CDS.155 or ERR1022346.contigs.RAST.CDS.2068) and (ERR1022346.contigs.RAST.CDS.159 or ERR1022346.contigs.RAST.CDS.2071)

87. raffinose transport via ABC system (import) (RAFFabc)
   ATP [cytosol] + H2O [cytosol] + Raffinose [extracellular space] => ADP [cytosol] + H+ [cytosol] + phosphate [cytosol] + Raffinose [cytosol]

88. salicin transport via PEP:Pyr PTS (SALCpts)
   Phosphoenolpyruvate [cytosol] + Salicin [extracellular space] => Pyruvate [cytosol] + Salicin 6-phosphate [cytosol]
   Genes: unknown gene and ERR1022346.contigs.RAST.CDS.504 and unknown genes and ERR1022346.contigs.RAST.CDS.503

89. D sorbitol transport via PEPPyr PTS (SBTpts)
   Phosphoenolpyruvate [cytosol] + D-glucitol [extracellular space] => Pyruvate [cytosol] + D-Sorbitol 6-phosphate [cytosol]
   Genes: unknown gene and ERR1022346.contigs.RAST.CDS.504 and unknown genes and ERR1022346.contigs.RAST.CDS.503

90. sulfate transport in via proton symport (SO4t2)
   H+ [extracellular space] + sulfate [extracellular space] <=> H+ [cytosol] + sulfate [cytosol]
   Genes: ERR1022346.contigs.RAST.CDS.2637

91. spermidine transport via ABC system (SPMDabc), EC 3.6.3.31
   ATP [cytosol] + H2O [cytosol] + Spermidine [extracellular space] => ADP [cytosol] + H+ [cytosol] + phosphate [cytosol] + Spermidine [cytosol]
   Genes: (ERR1022346.contigs.RAST.CDS.155 or ERR1022346.contigs.RAST.CDS.2068) and (ERR1022346.contigs.RAST.CDS.159 or ERR1022346.contigs.RAST.CDS.2071) and (ERR1022346.contigs.RAST.CDS.2069 or ERR1022346.contigs.RAST.CDS.156) and unknown genes and (ERR1022346.contigs.RAST.CDS.2070 or ERR1022346.contigs.RAST.CDS.159 or ERR1022346.contigs.RAST.CDS.157)

92. stachyose transport via ABC system (import) (STYSabc)
   ATP [cytosol] + H2O [cytosol] + Stachyose [extracellular space] => ADP [cytosol] + H+ [cytosol] + phosphate [cytosol] + Stachyose [cytosol]

93. Succinate transport via diffusion (SUCCt)
   Succinate [cytosol] <=> Succinate [extracellular space]

94. sucrose transport via PEP:Pyr PTS (SUCpts), EC 2.7.1.69
   Phosphoenolpyruvate [cytosol] + Sucrose [extracellular space] => Pyruvate [cytosol] + Sucrose 6-phosphate [cytosol]
   Genes: unknown gene and ERR1022346.contigs.RAST.CDS.503 and unknown gene and ERR1022346.contigs.RAST.CDS.504

95. sulfate transport via ABC system (SULabc), EC 3.6.3.25
   ATP [cytosol] + H2O [cytosol] + sulfate [extracellular space] => ADP [cytosol] + H+ [cytosol] + phosphate [cytosol] + sulfate [cytosol]
   Genes: (ERR1022346.contigs.RAST.CDS.1562 or ERR1022346.contigs.RAST.CDS.1795) and (ERR1022346.contigs.RAST.CDS.1559 or ERR1022346.contigs.RAST.CDS.1797) and (ERR1022346.contigs.RAST.CDS.1563 or ERR1022346.contigs.RAST.CDS.1794) and (ERR1022346.contigs.RAST.CDS.1796 or ERR1022346.contigs.RAST.CDS.1561)

96. L-threonine reversible transport via proton symport (THRt2r)
   H+ [extracellular space] + L-threonine [extracellular space] <=> H+ [cytosol] + L-threonine [cytosol]

97. trehalose transport via PEP:Pyr PTS (TREpts), EC 2.7.1.69
   Phosphoenolpyruvate [cytosol] + Trehalose [extracellular space] => Pyruvate [cytosol] + alpha,alpha-Trehalose 6-phosphate [cytosol]
   Genes: ERR1022346.contigs.RAST.CDS.504 and ERR1022346.contigs.RAST.CDS.503 and unknown genes

98. thiosulfate transport via ABC system (TSULabc), EC 3.6.3.25
   ATP [cytosol] + H2O [cytosol] + thiosulfate(2-) [extracellular space] => ADP [cytosol] + H+ [cytosol] + phosphate [cytosol] + thiosulfate(2-) [cytosol]
   Genes: (ERR1022346.contigs.RAST.CDS.1794 or ERR1022346.contigs.RAST.CDS.1563) or (ERR1022346.contigs.RAST.CDS.1559 or ERR1022346.contigs.RAST.CDS.1797)

99. L-tyrosine reversible transport via proton symport (TYRt2r)
   H+ [extracellular space] + L-tyrosine [extracellular space] <=> H+ [cytosol] + L-tyrosine [cytosol]

100. uracil transport in via proton symport (URAt2)
   H+ [extracellular space] + uracil [extracellular space] => H+ [cytosol] + uracil [cytosol]
   Genes: ERR1022346.contigs.RAST.CDS.594

101. L-valine reversible transport via proton symport (VALt2r)
   H+ [extracellular space] + L-valine [extracellular space] <=> H+ [cytosol] + L-valine [cytosol]
   Genes: ERR1022346.contigs.RAST.CDS.251 or ERR1022346.contigs.RAST.CDS.252

102. xanthine transport in via proton symport (XANt2)
   H+ [extracellular space] + Xanthine [extracellular space] => H+ [cytosol] + Xanthine [cytosol]
   Genes: ERR1022346.contigs.RAST.CDS.1395 or ERR1022346.contigs.RAST.CDS.144

103. D-Xylose Reversible Transport (XYLt)
   aldehydo-D-xylose [extracellular space] <=> aldehydo-D-xylose [cytosol]
   Genes: ERR1022346.contigs.RAST.CDS.53

104. zinc transport via ABC system (ZNabc), EC 3.6.3.5
   ATP [cytosol] + H2O [cytosol] + Zinc [extracellular space] => ADP [cytosol] + H+ [cytosol] + phosphate [cytosol] + Zinc [cytosol]
   Genes: ERR1022346.contigs.RAST.CDS.1597 and ERR1022346.contigs.RAST.CDS.1596 and ERR1022346.contigs.RAST.CDS.1598

105. Major Facilitator(MFS) TCDB:2.A.1.14.6 (r2137)
   Chloride [extracellular space] <=> Chloride [cytosol]
   Genes: ERR1022346.contigs.RAST.CDS.2699

106. Copper transport via ABC system (Cuabc), EC 3.6.3.4
   ATP [cytosol] + Cu2+ [extracellular space] + H2O [cytosol] => ADP [cytosol] + Cu2+ [cytosol] + H+ [cytosol] + phosphate [cytosol]
   Genes: ERR1022346.contigs.RAST.CDS.599 or ERR1022346.contigs.RAST.CDS.17 or ERR1022346.contigs.RAST.CDS.777 or ERR1022346.contigs.RAST.CDS.337

107. Copper export via ATPase (Cut1), EC 3.6.3, 3.6.3.4
   ATP [cytosol] + Cu2+ [cytosol] + H2O [cytosol] => ADP [cytosol] + Cu2+ [extracellular space] + H+ [cytosol] + phosphate [cytosol]
   Genes: ERR1022346.contigs.RAST.CDS.777 or ERR1022346.contigs.RAST.CDS.337 or ERR1022346.contigs.RAST.CDS.17 or ERR1022346.contigs.RAST.CDS.599

108. potassium transport via uniport reversible (facilitated diffusion) (Kt1r)
   potassium [extracellular space] <=> potassium [cytosol]

109. potassium proton antiporter irreversible (Kt3)
   H+ [extracellular space] + potassium [cytosol] => H+ [cytosol] + potassium [extracellular space]
   Genes: ERR1022346.contigs.RAST.CDS.2129 or ERR1022346.contigs.RAST.CDS.540 or (ERR1022346.contigs.RAST.CDS.2130 or ERR1022346.contigs.RAST.CDS.541)

110. magnesium transport via ABC system (MG2abc), EC 3.6.3.2
   ATP [cytosol] + H2O [cytosol] + magnesium [extracellular space] => ADP [cytosol] + H+ [cytosol] + magnesium [cytosol] + phosphate [cytosol]

111. magnesium transport in/out via permease (no H+) (MGt5)
   magnesium [cytosol] <=> magnesium [extracellular space]
   Genes: ERR1022346.contigs.RAST.CDS.865

112. D-ribose transport out via ABC system (RIBABCte)
   ATP [cytosol] + H2O [cytosol] + D-ribose [cytosol] => ADP [cytosol] + H+ [cytosol] + phosphate [cytosol] + D-ribose [extracellular space]
   Genes: unknown genes and ERR1022346.contigs.RAST.CDS.1385 and ERR1022346.contigs.RAST.CDS.1384

113. D-ribose transport via ABC system (RIBabc), EC 3.6.3.17
   ATP [cytosol] + H2O [cytosol] + D-ribose [extracellular space] => ADP [cytosol] + H+ [cytosol] + phosphate [cytosol] + D-ribose [cytosol]
   Genes: unknown gene and ERR1022346.contigs.RAST.CDS.1384 and ERR1022346.contigs.RAST.CDS.1385 and unknown gene